Lipoate biosynthesis in Pseudothauera hydrothermalis GD-2

Genome GCF_003345255.1 (Betaproteobacteria); 2 of 3 orthologous groups present.

- LipA, Lipoate synthase (COG0320; EC 2.8.1.8): DIE29_RS00245 (WP_114648878.1, 315 aa)
- LipB, Lipoate-protein ligase B (COG0321; EC 2.3.1.181): DIE29_RS00250 (WP_114648879.1, 224 aa)
Not found in this genome: LplA (COG0095)
